# Glutathione metabolism - Vibrio lentus
KEGG pathway vle00480
Organism: Vibrio lentus (Prokaryotes > Bacteria > other Gammaproteobacteria > Vibrio)
Genes are placed on KEGG's reference pathway by orthology. The organism may not use every step.
Class: Metabolism > Metabolism of other amino acids

## Glutathione biosynthesis, glutamate => glutathione (module M00118, complete in this genome)
Step 1: L-Glutamate => gamma-L-Glutamyl-L-cysteine. ATP + L-Glutamate + L-Cysteine <=> ADP + Orthophosphate + gamma-L-Glutamyl-L-cysteine (R00894, EC 6.3.2.2). Catalysed by glutamate---cysteine ligase: gshA (ISX51_03990).
Step 2: gamma-L-Glutamyl-L-cysteine => Glutathione. ATP + gamma-L-Glutamyl-L-cysteine + Glycine <=> ADP + Orthophosphate + Glutathione (R00497, EC 6.3.2.3). Catalysed by glutathione synthase: gshB (ISX51_03585), ISX51_22355.

## Further reactions
- 5-Oxoproline => L-Glutamate. ATP + 5-Oxoproline + 2 H2O <=> ADP + Orthophosphate + L-Glutamate (R00251, EC 3.5.2.9). Catalysed by 5-oxoprolinase (ATP-hydrolysing) subunit A: ISX51_19000.
- NADPH + Glutathione disulfide => NADP+ + Glutathione. 2 Glutathione + NADP+ <=> Glutathione disulfide + NADPH + H+ (R00115, EC 1.8.1.7). Catalysed by glutathione reductase (NADPH): gorA (ISX51_01145).
- Glutathione => Glutathione disulfide. Hydrogen peroxide + 2 Glutathione <=> Glutathione disulfide + 2 H2O (R00274, EC 1.11.1.9). Catalysed by glutathione peroxidase: ISX51_11810.
- Glutathione => Cys-Gly + L-Glutamate. Glutathione + H2O <=> Cys-Gly + L-Glutamate (R00494, EC 3.4.19.13). Catalysed by gamma-glutamyltranspeptidase / glutathione hydrolase: ggt (ISX51_01820), ggt (ISX51_19540).
- Cys-Gly => Glycine + L-Cysteine. Cys-Gly + H2O <=> L-Cysteine + Glycine (R00899, EC 3.4.11.1, 3.4.11.2, 3.4.11.23, 3.4.13.-). Catalysed by leucyl aminopeptidase: pepA (ISX51_01930); aminopeptidase N: pepN (ISX51_15615); dipeptidase D: ISX51_04815; PepB aminopeptidase: pepB (ISX51_10010).
- Glutathione + L-Amino acid => (5-L-Glutamyl)-L-amino acid + Cys-Gly. Glutathione + L-Amino acid <=> Cys-Gly + (5-L-Glutamyl)-L-amino acid (R01262, EC 2.3.2.2). Catalysed by gamma-glutamyltranspeptidase / glutathione hydrolase: ggt.
- RX + Glutathione => R-S-Glutathione. RX + Glutathione <=> Halide + R-S-Glutathione (R03522, EC 2.5.1.18). Catalysed by glutathione S-transferase: ISX51_14495, ISX51_14960, ISX51_16095, ISX51_18045.
- R-S-Glutathione => R-S-Cysteinylglycine + L-Glutamate. R-S-Glutathione + H2O <=> R-S-Cysteinylglycine + L-Glutamate (R03916, EC 2.3.2.2). Catalysed by gamma-glutamyltranspeptidase / glutathione hydrolase: ggt.
- R-S-Cysteinylglycine => S-Substituted L-cysteine + Glycine. R-S-Cysteinylglycine + H2O <=> S-Substituted L-cysteine + Glycine (R04951, EC 3.4.11.1, 3.4.11.2, 3.4.11.23, 3.4.13.-). Catalysed by leucyl aminopeptidase: pepA; aminopeptidase N: pepN; dipeptidase D: ISX51_04815; PepB aminopeptidase: pepB.
- Glutathione => Glutathione disulfide. 2 Glutathione + ROOH <=> Glutathione disulfide + H2O + ROH (R12578, EC 1.11.1.27). Catalysed by glutathione-dependent peroxiredoxin: ISX51_02640.
- NADP+ => NADPH. Isocitrate + NADP+ <=> 2-Oxoglutarate + CO2 + NADPH + H+ (R00267, EC 1.1.1.42). Catalysed by isocitrate dehydrogenase: ISX51_06725.
- NADP+ => NADPH. 6-Phospho-D-gluconate + NADP+ <=> D-Ribulose 5-phosphate + CO2 + NADPH + H+ (R01528, EC 1.1.1.44). Catalysed by 6-phosphogluconate dehydrogenase: gnd (ISX51_08370).
- NADP+ => NADPH. beta-D-Glucose 6-phosphate + NADP+ <=> D-Glucono-1,5-lactone 6-phosphate + NADPH + H+ (R02736, EC 1.1.1.363, 1.1.1.49). Catalysed by glucose-6-phosphate 1-dehydrogenase: zwf (ISX51_08360).

## Other genes on the map
- [EC:3.4.13.-]

## Modules complete in this genome
- Glutathione biosynthesis, glutamate => glutathione (M00118)
